AGORA2 Victivallis vadensis DSM 14823: NAD metabolism
Organism: Victivallis vadensis DSM 14823
11 reactions and 6 genes.

1. L-aspartate oxidase (ASPO1), EC 1.4.3.16
   L-aspartate + H2O + O2 → Hydrogen peroxide + Ammonium + Oxaloacetate  (cytosol)
   Genes: Victivallis_vadensis_DSM_14823__.RAST.CDS.414

2. L-aspartate oxidase (ASPO5), EC 1.4.3.16
   L-aspartate + Fumarate → H+ + Iminoaspartate + Succinate  (cytosol)

3. quinolinate synthase (QULNS), EC 4.1.99.-
   Dihydroxyacetone phosphate + Iminoaspartate → 2 H2O + phosphate + quinolinate(2-)  (cytosol)
   Genes: Victivallis_vadensis_DSM_14823__.RAST.CDS.894

4. Nicotinate-Nucleotide Diphosphorylase (Carboxylating) (NNDPR), EC 2.4.2.19
   2 H+ + 5-Phospho-alpha-D-ribose 1-diphosphate + quinolinate(2-) → CO2 + Nicotinate D-ribonucleotide + Diphosphate  (cytosol)
   Genes: Victivallis_vadensis_DSM_14823__.RAST.CDS.97

5. Nicotinate-Nucleotide Adenylyltransferase (NNATr), EC 2.7.7.1, 2.7.7.18
   ATP + H+ + Nicotinate D-ribonucleotide → Deamino-NAD+ + Diphosphate  (cytosol)
   Genes: Victivallis_vadensis_DSM_14823__.RAST.CDS.105

6. NAD synthase (nh3) (NADS1), EC 6.3.1.5, 6.3.5.1
   ATP + Deamino-NAD+ + Ammonium → AMP + H+ + NAD+ + Diphosphate  (cytosol)
   Genes: Victivallis_vadensis_DSM_14823__.RAST.CDS.1366

7. NAD Synthase (Glutamine-Hydrolysing) (NADS2), EC 6.3.5.1
   ATP + Deamino-NAD+ + L-glutamine + H2O → AMP + L-glutamate + H+ + NAD+ + Diphosphate  (cytosol)
   Genes: Victivallis_vadensis_DSM_14823__.RAST.CDS.1366

8. Nicotinate-nucleotide dimethylbenzimidazole phosphoribosyltransferase (NNDMBRT), EC 2.4.2.21
   5,6-Dimethylbenzimidazole + Nicotinate D-ribonucleotide → N1-(5-Phospho-alpha-D-ribosyl)-5,6-dimethylbenzimidazole + H+ + Nicotinate  (cytosol)
   Genes: Victivallis_vadensis_DSM_14823__.RAST.CDS.3432

9. NAPRTase (NAPRT), EC 2.4.2.11
   H+ + Nicotinate + 5-Phospho-alpha-D-ribose 1-diphosphate → Nicotinate D-ribonucleotide + Diphosphate  (cytosol)

10. L-aspartate oxidase (ASPO6), EC 1.4.3.16
   L-aspartate + O2 → Hydrogen peroxide + H+ + Iminoaspartate  (cytosol)
   Genes: Victivallis_vadensis_DSM_14823__.RAST.CDS.414

11. NAD Kinase (NADK), EC 2.7.1.23
   ATP + NAD+ → ADP + H+ + NADP+  (cytosol)

Genes: Victivallis_vadensis_DSM_14823__.RAST.CDS.414, Victivallis_vadensis_DSM_14823__.RAST.CDS.1366, Victivallis_vadensis_DSM_14823__.RAST.CDS.105, Victivallis_vadensis_DSM_14823__.RAST.CDS.3432, Victivallis_vadensis_DSM_14823__.RAST.CDS.97, Victivallis_vadensis_DSM_14823__.RAST.CDS.894